Organism: Alkaliphilus serpentinus. Proteins placed by automatic annotation (unreviewed entries).

Sub-pathway: AMP from ADP
Step 1 of 1: adenylate kinase (EC 2.7.4.3). Genes: adk (F8153_11150, A0A833HMV0)
  AMP + ATP = 2 ADP [RHEA:12973]

Sub-pathway: AMP from adenine
Step 1 of 1: adenine phosphoribosyltransferase (EC 2.4.2.7). Genes: apt (F8153_11860, A0A833MDB2)
  AMP + diphosphate = 5-phospho-alpha-D-ribose 1-diphosphate + adenine [RHEA:16609]

Pathway: AMP biosynthesis via salvage pathway (purine metabolism) in Alkaliphilus serpentinus.
